Lipid A biosynthesis in Allobranchiibius GilTou73

Genome GCF_021391335.1 (Actinomycetota); 1 of 9 orthologous groups present.

- LpxP, Palmitoleoyl-ACP: Kdo2-lipid-IV acyltransferase (COG1560; EC 2.3.1.242): LVQ62_RS11705 (WP_233761794.1, 310 aa)
  (9Z)-hexadecenoyl-[ACP] + alpha-Kdo-(2->4)-alpha-Kdo-(2->6)-lipid IVA (E. coli) = (9Z)-hexadecenoyl-(Kdo)2-lipid IVA (E. coli) + holo-[ACP]
Not found in this genome: LpxA (COG1043), LpxC (COG0774), LpxD (COG1044), LpxB (COG0763), LpxK (COG1663), KdsA (COG2877), KdsB (COG1212), KdtA (COG1519)
